AGORA2 Lachnospiraceae nov ERR1204044: Aminosugar metabolism
Organism: Lachnospiraceae nov ERR1204044
12 reactions and 13 genes.
Reactions are grouped by the subsystem they have in other AGORA2 strains.

reaction | equation | compartment | EC | gene rule | PMID
AMANAPEr: N-acetylmannosamine 6-phosphate epimerase | N-acetyl-D-mannosamine 6-phosphate(2-) <=> N-acetyl-D-glucosamine 6-phosphate(2-) | cytoplasm | 5.1.3.9 | ERR1204044.contigs.RAST.CDS.206 | -
AGDC: N-Acetylglucosamine-6-Phosphate Deacetylase | N-acetyl-D-glucosamine 6-phosphate(2-) + H2O => Acetate + D-Glucosamine 6-phosphate | cytoplasm | 3.5.1.25 | ERR1204044.contigs.RAST.CDS.2607 | -
G6PDA: Glucosamine-6-Phosphate Deaminase | D-Glucosamine 6-phosphate + H2O => D-Fructose 6-phosphate + Ammonium | cytoplasm | 3.5.99.6 | ERR1204044.contigs.RAST.CDS.1385 | -
GF6PTA: Glutamine-Fructose-6-Phosphate Transaminase | D-Fructose 6-phosphate + L-glutamine => D-Glucosamine 6-phosphate + L-glutamate | cytoplasm | 2.6.1.16 | ERR1204044.contigs.RAST.CDS.1515 | -
CDPGHL: CDPglucose 4,6-hydro-lyase | CDPglucose => CDP-4-dehydro-6-deoxy-D-glucose + H2O | cytoplasm | 4.2.1.45 | ERR1204044.contigs.RAST.CDS.3135 | -
UAGDP: UDP-N-Acetylglucosamine Diphosphorylase | N-Acetyl-D-glucosamine 1-phosphate + H+ + UTP => Diphosphate + UDP-N-acetyl-alpha-D-glucosamine(2-) | cytoplasm | 2.7.7.23 | ERR1204044.contigs.RAST.CDS.2102 and unknown gene | -
UAG2E: UDP-N-acetylglucosamine 2-epimerase | UDP-N-acetyl-alpha-D-glucosamine(2-) <=> UDP-N-acetyl-D-mannosamine | cytoplasm | 5.1.3.14 | ERR1204044.contigs.RAST.CDS.138 | -
UACMAMAT: beta-1,4-N-acetylmannosaminyltransferase | UDP-N-acetyl-D-mannosamine + Undecaprenyl diphospho N-acetyl-glucosamine <=> N-Acetyl-beta-D-mannosaminyl-1,4-N-acetyl-D- glucosaminyldiphosphoundecaprenol + H+ + UDP | cytoplasm | 2.4.1.187 | ERR1204044.contigs.RAST.CDS.137 | -
UAG2EMA: UDP-N-acetyl-D-glucosamine 2-epimerase (Hydrolysis) | H2O + UDP-N-acetyl-alpha-D-glucosamine(2-) <=> N-acetyl-D-mannosamine + H+ + UDP | cytoplasm | 3.2.1.183, 5.1.3.14, 5.1.3.7 | ERR1204044.contigs.RAST.CDS.138 | -
UAG4E: UDP-N-Acetylglucosamine 4-Epimerase | UDP-N-acetyl-alpha-D-glucosamine(2-) <=> UDP-N-acetyl-D-galactosamine(2-) | cytoplasm | 5.1.3.7 | ERR1204044.contigs.RAST.CDS.3128 or ERR1204044.contigs.RAST.CDS.2233 | -
UAGCVT_r: UDP-N-acetylglucosamine 1-carboxyvinyltransferase (EC 2.5.1.7) | Phosphoenolpyruvate + UDP-N-acetyl-alpha-D-glucosamine(2-) <=> phosphate + UDP-N-acetyl-3-O-(1-carboxyvinyl)-D-glucosamine | cytoplasm | 2.5.1.7 | ERR1204044.contigs.RAST.CDS.366 or ERR1204044.contigs.RAST.CDS.3099 | -
UDPGALM: UDPgalactopyranose mutase | UDP-D-galactose(2-) => UDP-D-galacto-1,4-furanose | cytoplasm | 5.4.99.9 | ERR1204044.contigs.RAST.CDS.714 | -